EMBL GEMs Bdellovibrio exovorus JSS: Exchange and demand reactions
Organism: Bdellovibrio exovorus JSS
111 reactions.

Boundary reactions, extracellular space, both ways: D-Glucose; H2O; H+; 2-Oxobutanoate; 2-Phosphoglycolate; L-Leucine; 4-Hydroxybenzoate; L-Alanine; Chloride; L-alanine-D-glutamate-meso-2,6-diaminoheptanedioate-D-alanine; L-Arabinose; Acetaldehyde; Acetate; Phosphate; Riboflavin; Ammonium; Aminoimidazole-riboside; L-Asparagine; D-Alanine; L-Threonine; L-Arginine; Cys-Gly; N-Acetyl-D-glucosamine(anhydrous)N-Acetylmuramic acid; Fe3+; L-Aspartate; Potassium; Methanol; Butyrate (n-C4:0); Calcium; Choline sulfate; Citrate; Magnesium; Mn2+; Co2+; Zinc; Formate; Oxalate; CO2; Cu2+; O2; L-Glutamate; Decanoate (n-C10:0); Deoxyribose; Ethanol; H2; Fe2+; Enterochelin; Fe-enterobactin; Ferroxamine; Ferroxamine minus Fe(3); Folate; D-Glucose 1-phosphate; Sn-Glycero-3-phosphoethanolamine; D-Galactose; Galactitol; Reduced glutathione; D-Gluconate; D-Glucuronate; Beta-1,3/1,4-glucan (Barley, n=6, Glc beta1->3,4 Glc); D-Glyceraldehyde; Glycerol; 4-Amino-4-deoxy-L-arabinose modified core oligosaccharide lipid A (G. metallireducens, variant 2); Oxidized glutathione; Hydrogen peroxide; Guanine; Hydrogen sulfide; L-Histidine; L-Homoserine; 4-Hydroxyphenylacetate; Hypoxanthine; Hexanoate (n-C6:0); L-Isoleucine; Myo-Inositol; KDO(2)-lipid IV(A); KDO(2)-lipid (A); L-Lactate; D-Mannose 6-phosphate; L-Methionine; Undecaprenyl diphosphate; Nicotinate; NMN; Nitrite; UMP; N Ribosylnicotinamide C11H15N2O5; Nitrate; Oxaloacetate; Undecaprenyl diphosphate galactose-rhamnose-mannose-abequose-acetyl; Octanoate (n-C8:0); Propionate (n-C3:0); L-Prolinylglycine; Putrescine; Pyruvate; L-Tryptophan; L-Tyrosine; L-Valine; Spermidine; Urea; Salmochelin-S4-Fe-III; Salmochelin-S4; Sulfite; Sulfur; D-tartrate; Thiamin; Trimethylamine; Trimethylamine N-oxide; Toluene; Thiosulfate; Undecaprenyl phosphate.

Boundary reactions, cytosol, leaves the system: 5'-deoxyribose; Heme O; Lipoate (protein bound).